Phospholipid metabolism in Neorhizobium lilium

Class: Lipid metabolism. Proteins placed by automatic annotation (unreviewed entries).

Member: acyl phosphate:glycerol-3-phosphate acyltransferase (EC 2.3.1.275). Genes: plsY (EPK99_09495, A0A444LIK0)
  an acyl phosphate + sn-glycerol 3-phosphate = a 1-acyl-sn-glycero-3-phosphate + phosphate [RHEA:34075]
Member: phosphate acyltransferase (EC 2.3.1.274). Genes: plsX (EPK99_19155, A0A444LD91)
  a fatty acyl-[ACP] + phosphate = an acyl phosphate + holo-[ACP] [RHEA:42292]
